Organism: Thellungiella parvula
Source: PlantRegMap
Method: promoter motif matches that lie in conserved elements or pass the FunTFBS conservation filter

Targets with a functional binding site (FunTFBS) (7):
Tp3g26950, Tp4g23840, Tp7g29380, Tp7g34440, Tp7g20490, Tp7g20480, Tp5g34710

Targets with a motif in a conserved element (52):
Tp6g00540, Tp1g26490, Tp7g06790, Tp7g20270, Tp6g19840, Tp6g36280, Tp1g04790, Tp5g15050, Tp6g22170, Tp3g17290, Tp3g03660, Tp3g18800, Tp6g14930, Tp2g21350, Tp7g37350, Tp1g09000, Tp7g34680, Tp3g17280, Tp1g18930, Tp1g26160, Tp1g39720, Tp7g28480, Tp7g25070, Tp5g03510, Tp6g13280,
Tp1g33070, Tp6g16240, Tp3g17670, Tp1g26790, Tp6g37360, Tp6g05150, Tp6g11680, Tp1g23780, Tp6g41200, Tp2g14530, Tp5g23100, Tp5g27030, Tp2g12600, Tp7g22850, Tp7g27090, Tp3g17680, Tp3g10900, Tp7g25420, Tp3g13490, Tp5g11240, Tp6g40980, Tp3g03790, Tp1g13510, Tp6g38570, Tp1g41040,
Tp6g25820, Tp1g00580

Regulon: Tp3g30500 targets
